RNA processing > organelle machinery > RNA modification > C-to-U RNA editing > PPR-type RNA editing factor activities > RNA editing factor (OTP71)
Durio zibethinus, MapMan bin assignment (PLAZA 5.0)

Identifier: 16.11.3.3.4.27
Parent bin: RNA processing > organelle machinery > RNA modification > C-to-U RNA editing > PPR-type RNA editing factor activities

Genes assigned to this bin (1):
- Duzib235G0463
